Organism: Colwellia psychrerythraea 34H BAA-681, genome GCF_000012325.1 (Gammaproteobacteria); 9 of 18 orthologous groups of one pathway present.

- GpsA, Glycerol-3-phosphate dehydrogenase (COG0240; EC 1.1.1.94): CPS_RS19645 (WP_011045117.1, 334 aa)
  (1) sn-glycerol 3-phosphate + NAD(+) = dihydroxyacetone phosphate + NADH + H(+). (2) sn-glycerol 3-phosphate + NADP(+) = dihydroxyacetone phosphate + NADPH + H(+)
- LldD, Isopentenyl-diphosphate delta-isomerase (COG1304; EC 5.3.3.2): CPS_RS09240 (WP_011042904.1, 381 aa)
  isopentenyl diphosphate = dimethylallyl diphosphate
- Dxr, 1-deoxy-D-xylulose 5-phosphate reductoisomerase (COG0743; EC 1.1.1.267): CPS_RS06935 (WP_011042395.1, 411 aa)
  2-C-methyl-D-erythritol 4-phosphate + NADP(+) = 1-deoxy-D-xylulose 5-phosphate + NADPH + H(+)
- IspA, Geranylgeranyl pyrophosphate synthase (COG0142; EC 2.5.1.10): CPS_RS04865 (WP_011041927.1, 300 aa), CPS_RS20220 (WP_011045242.1, 327 aa)
  isopentenyl diphosphate + (2E)-geranyl diphosphate = (2E,6E)-farnesyl diphosphate + diphosphate
- IspD, 2-C-methyl-D-erythritol 4-phosphate cytidylyltransferase (COG1211; EC 2.7.7.60): CPS_RS04780 (WP_011041910.1, 243 aa)
  2-C-methyl-D-erythritol 4-phosphate + CTP + H(+) = 4-CDP-2-C-methyl-D-erythritol + diphosphate
- IspE, 4-diphosphocytidyl-2-C-methyl-D-erythritol 2-phosphate synthase (COG1947; EC 2.7.1.148): CPS_RS15875 (WP_011044316.1, 300 aa)
  4-CDP-2-C-methyl-D-erythritol + ATP = 4-CDP-2-C-methyl-D-erythritol 2-phosphate + ADP + H(+)
- IspF, 2-C-methyl-D-erythritol 2,4-cyclodiphosphate synthase (COG0245; EC 4.6.1.12): CPS_RS04785 (WP_011041911.1, 170 aa)
  4-CDP-2-C-methyl-D-erythritol 2-phosphate = 2-C-methyl-D-erythritol 2,4-cyclic diphosphate + CMP
- IspG, 4-hydroxy-3-methylbut-2-enyl diphosphate synthase IspG/GcpE (COG0821; EC 1.17.7.1;EC 1.17.7.3): CPS_RS19055 (WP_011044983.1, 376 aa)
  (2E)-4-hydroxy-3-methylbut-2-enyl diphosphate + 2 oxidized [2Fe-2S]-[ferredoxin] + H2O = 2-C-methyl-D-erythritol 2,4-cyclic diphosphate + 2 reduced [2Fe-2S]-[ferredoxin] + H(+); (2E)-4-hydroxy-3-methylbut-2-enyl diphosphate + oxidized [flavodoxin] + H2O + 2 H(+) = 2-C-methyl-D-erythritol 2,4-cyclic diphosphate + reduced [flavodoxin]
- IspH, 4-Hydroxy-3-methylbut-2-enyl diphosphate reductase IspH (COG0761; EC 1.17.7.4): CPS_RS05400 (WP_011042048.1, 309 aa)
  (1) isopentenyl diphosphate + 2 oxidized [2Fe-2S]-[ferredoxin] + H2O = (2E)-4-hydroxy-3-methylbut-2-enyl diphosphate + 2 reduced [2Fe-2S]-[ferredoxin] + 2 H(+). (2) dimethylallyl diphosphate + 2 oxidized [2Fe-2S]-[ferredoxin] + H2O = (2E)-4-hydroxy-3-methylbut-2-enyl diphosphate + 2 reduced [2Fe-2S]-[ferredoxin] + 2 H(+)
Not found in this genome: GlpA (COG0578), DAK1 (COG2376), GldA (COG0371), PksG (COG3425), HMG1 (COG1257), ERG12 (COG1577), ERG8 (COG3890), MVD1 (COG3407), Idi (COG1443)

Pathway or system: Isoprenoid biosynthesis.
